One subsystem of EMBL GEMs Bacillus vietnamensis NBRC 101237, a genome-scale metabolic model of Bacillus vietnamensis NBRC 101237: 9 reactions and 8 genes.
The model file names no subsystems; reactions are grouped by the subsystem or pathway that their identifiers have in BiGG, VMH, KEGG or MetaCyc, so a group may be only a fragment of its pathway.

- Acetate + ATP ⇌ Acetyl phosphate + ADP in the cytosol. Acetate kinase (EC 2.7.2.15), encoded by WP_051758302.1.
- Acetyl-CoA + Phosphate ⇌ Acetyl phosphate + CoA in the cytosol. Phosphotransacetylase (EC 2.3.1.8), encoded by WP_061810855.1.
- Acetate + ATP + CoA → Acetyl-CoA + AMP + Diphosphate in the cytosol. Acetyl-CoA synthetase (EC 6.2.1.1), encoded by acsA [WP_034765737_1].
- Acetol + H+ + NADPH → (S)-Propane-1,2-diol + NADP+ in the cytosol. Aldose reductase (acetol), no gene assigned.
- L-Lactate ⇌ D-Lactate in the cytosol. Lactate racemase (EC 5.1.2.1), no gene assigned.
- ATP [cytosol] + H2O [cytosol] + Sodium [cytosol] → ADP [cytosol] + H+ [cytosol] + Phosphate [cytosol] + Sodium [extracellular space]. Sodium transport out via ABC system (EC 3.6.3.15, 3.6.3.7), encoded by BN987_RS08535 [WP_034759629_1] and WP_061810994.1.
- H+ + Oxaloacetate → CO2 + Pyruvate in the cytosol. Oxaloacetate decarboxylase (EC 4.1.1.3), encoded by BN987_RS00490 [WP_034755887_1].
- Acetaldehyde + H+ + NADH → Ethanol + NAD+ in the cytosol. Alcohol dehydrogenase  reverse rxn  acetaldehyde   ethanol (EC 1.1.1.71), encoded by WP_061808740.1 or WP_061810087.1.
- Ethanol + NAD+ ⇌ Acetaldehyde + H+ + NADH in the cytosol. Alcohol dehydrogenase (ethanol) (EC 1.1.1.71), encoded by WP_061808740.1 or WP_061810087.1.

Subsystem: Pyruvate metabolism